Organism: Pisum sativum
Source: MapMan bin assignment (PLAZA 5.0)

TATA-box-binding component (8):
Psat0s1135g0040, Psat0s1135g0240, Psat0s3527g0040, Psat2g055000, Psat2g086560, Psat3g121040, Psat5g121280, Psat7g230160

Component TAF15 (1):
Psat7g174160

Component HAF/TAF1 (1):
Psat2g142560

Component TAF2 (1):
Psat4g043600

Component TAF4 (3):
Psat5g038160, Psat5g239280, Psat2g110520

Component TAF7 (1):
Psat5g102320

Component TAF8 (3):
Psat3g202880, Psat5g111280, Psat6g203200

Component TAF11 (1):
Psat6g047640

Component SPT3/TAF13 (1):
Psat6g162520

Component TAF14 (2):
Psat7g181560, Psat2g154800

MapMan bin: RNA biosynthesis > RNA polymerase II-dependent transcription > transcription co-activation > TFIId complex
Identifier: 15.3.4.2
Parent bin: RNA biosynthesis > RNA polymerase II-dependent transcription > transcription co-activation
Child terms with annotated genes: RNA biosynthesis > RNA polymerase II-dependent transcription > transcription co-activation > TFIId complex > TATA-box-binding component (8); RNA biosynthesis > RNA polymerase II-dependent transcription > transcription co-activation > TFIId complex > component TAF15 (1); RNA biosynthesis > RNA polymerase II-dependent transcription > transcription co-activation > TFIId complex > component HAF/TAF1 (1); RNA biosynthesis > RNA polymerase II-dependent transcription > transcription co-activation > TFIId complex > component TAF2 (1); RNA biosynthesis > RNA polymerase II-dependent transcription > transcription co-activation > TFIId complex > component TAF4 (3); RNA biosynthesis > RNA polymerase II-dependent transcription > transcription co-activation > TFIId complex > component TAF7 (1); RNA biosynthesis > RNA polymerase II-dependent transcription > transcription co-activation > TFIId complex > component TAF8 (3); RNA biosynthesis > RNA polymerase II-dependent transcription > transcription co-activation > TFIId complex > component TAF11 (1); RNA biosynthesis > RNA polymerase II-dependent transcription > transcription co-activation > TFIId complex > component SPT3/TAF13 (1); RNA biosynthesis > RNA polymerase II-dependent transcription > transcription co-activation > TFIId complex > component TAF14 (2)
